Lipopolysaccharide biosynthesis in Achromobacter arsenitoxydans SY8

Class: Bacterial outer membrane biogenesis. Proteins placed by automatic annotation (unreviewed entries).

Member: 3-deoxy-8-phosphooctulonate synthase (EC 2.5.1.55). Genes: kdsA (KYC_05042, H0F2M0)
  D-arabinose 5-phosphate + phosphoenolpyruvate + H2O = 3-deoxy-alpha-D-manno-2-octulosonate-8-phosphate + phosphate [RHEA:14053]
